Organism: Sequoiadendron giganteum
Source: MapMan bin assignment (PLAZA 5.0)

Classical (2):
SEGI_02114 SEGI_02878

Fasciclin-type (12):
SEGI_36070, SEGI_06329, SEGI_06010, SEGI_04854, SEGI_37396, SEGI_34657, SEGI_11578, SEGI_36343, SEGI_35493, SEGI_15553, SEGI_38266, SEGI_02718

Xylogen-type (33):
SEGI_00778, SEGI_03831, SEGI_09194, SEGI_09836, SEGI_11962, SEGI_13229, SEGI_13776, SEGI_15946, SEGI_16230, SEGI_16459, SEGI_16683, SEGI_17517, SEGI_17723, SEGI_19364, SEGI_19623, SEGI_20212, SEGI_22045, SEGI_22696, SEGI_22879, SEGI_25272, SEGI_27620, SEGI_30746, SEGI_32233, SEGI_32497, SEGI_33284,
SEGI_34685, SEGI_34925, SEGI_36919, SEGI_37893, SEGI_40082, SEGI_40266, SEGI_40524, SEGI_40665

Glycosylation (3):
SEGI_16612, SEGI_25762, SEGI_27864

MapMan bin: Cell wall organisation > cell wall proteins > hydroxyproline-rich glycoprotein activities > arabinogalactan-protein activities
Identifier: 21.4.1.1
Parent bin: Cell wall organisation > cell wall proteins > hydroxyproline-rich glycoprotein activities
Child terms with annotated genes: Cell wall organisation > cell wall proteins > hydroxyproline-rich glycoprotein activities > arabinogalactan-protein activities > classical arabinogalactan protein (2); Cell wall organisation > cell wall proteins > hydroxyproline-rich glycoprotein activities > arabinogalactan-protein activities > Fasciclin-type arabinogalactan protein (FLA) (12); Cell wall organisation > cell wall proteins > hydroxyproline-rich glycoprotein activities > arabinogalactan-protein activities > Xylogen-type arabinogalactan protein (XYP/XYLP) (33); Cell wall organisation > cell wall proteins > hydroxyproline-rich glycoprotein activities > arabinogalactan-protein activities > arabinogalactan protein glycosylation (3)
